Lysine biosynthesis in Haladaptatus halobius PSR5

Genome GCF_020618475.1 (Euryarchaeota); 10 of 12 orthologous groups present.

- MetL1, Aspartate kinase (COG0527; EC 2.7.2.4): LIW51_RS16435 (WP_227375167.1, 394 aa)
  L-aspartate + ATP = 4-phospho-L-aspartate + ADP
- Asd, Aspartate-semialdehyde dehydrogenase (COG0136; EC 1.2.1.11): LIW51_RS09925 (WP_227373967.1, 344 aa)
  L-aspartate 4-semialdehyde + phosphate + NADP(+) = 4-phospho-L-aspartate + NADPH + H(+)
- DapA, 4-hydroxy-tetrahydrodipicolinate synthase (COG0329; EC 4.3.3.7): LIW51_RS02425 (WP_227375659.1, 296 aa), LIW51_RS02650 (WP_227375700.1, 304 aa), LIW51_RS13890 (WP_227374702.1, 297 aa), LIW51_RS16715 (WP_227377607.1, 301 aa), LIW51_RS28170 (WP_227379333.1, 307 aa), LIW51_RS28255 (WP_227379349.1, 300 aa), LIW51_RS28340 (WP_227379363.1, 312 aa), LIW51_RS28560 (WP_227379405.1, 310 aa), LIW51_RS28855 (WP_255767640.1, 287 aa), LIW51_RS28905 (WP_227379472.1, 103 aa)
  L-aspartate 4-semialdehyde + pyruvate = (2S,4S)-4-hydroxy-2,3,4,5-tetrahydrodipicolinate + H2O + H(+)
- DapB, 4-hydroxy-tetrahydrodipicolinate reductase (COG0289; EC 1.17.1.8): LIW51_RS02420 (WP_227375658.1, 253 aa)
  (1) (S)-2,3,4,5-tetrahydrodipicolinate + NAD(+) + H2O = (2S,4S)-4-hydroxy-2,3,4,5-tetrahydrodipicolinate + NADH + H(+). (2) (S)-2,3,4,5-tetrahydrodipicolinate + NADP(+) + H2O = (2S,4S)-4-hydroxy-2,3,4,5-tetrahydrodipicolinate + NADPH + H(+)
- DapD, Tetrahydrodipicolinate N-succinyltransferase (COG2171; EC 2.3.1.117): LIW51_RS02415 (WP_227375657.1, 274 aa)
  (S)-2,3,4,5-tetrahydrodipicolinate + succinyl-CoA + H2O = (S)-2-succinylamino-6-oxoheptanedioate + CoA
- AbgB, N-acetyldiaminopimelate deacetylase (COG1473; EC 3.5.1.47): LIW51_RS02520 (WP_227375676.1, 427 aa), LIW51_RS23020 (WP_227377421.1, 426 aa), LIW51_RS23330 (WP_227377476.1, 429 aa), LIW51_RS25730 (WP_227378974.1, 445 aa), LIW51_RS27150 (WP_227378554.1, 472 aa), LIW51_RS32285 (WP_227379586.1, 475 aa)
  N-acetyl-(2S,6S)-2,6-diaminopimelate + H2O = (2S,6S)-2,6-diaminopimelate + acetate
- DapF, Diaminopimelate epimerase (COG0253; EC 5.1.1.7): LIW51_RS02405 (WP_227375655.1, 278 aa)
  (2S,6S)-2,6-diaminopimelate = meso-2,6-diaminopimelate
- LysA, Diaminopimelate decarboxylase (COG0019; EC 4.1.1.20): LIW51_RS02410 (WP_227375656.1, 413 aa), LIW51_RS13330 (WP_227374601.1, 420 aa)
  meso-2,6-diaminopimelate + H(+) = L-lysine + CO2
- LysX, LysW-2-aminoadipate ligase (COG0189; EC 6.3.2.43): LIW51_RS01620 (WP_227375517.1, 288 aa), LIW51_RS10640 (WP_227374113.1, 452 aa), LIW51_RS14695 (WP_227374849.1, 286 aa), LIW51_RS23475 (WP_227378255.1, 438 aa), LIW51_RS23620 (WP_227377529.1, 256 aa)
  [amino-group carrier protein]-C-terminal-L-glutamate + L-2-aminoadipate + ATP = [amino-group carrier protein]-C-terminal-N-(1,4-dicarboxybutan-1-yl)-L-glutamine + ADP + phosphate + H(+)
- Saccharopine reductase, EC 1.5.1.10 (COG1748): LIW51_RS20315 (WP_227378250.1, 377 aa), LIW51_RS35635 (WP_255767707.1, 82 aa), LIW51_RS35640 (WP_255767708.1, 283 aa)
Not found in this genome: ARO8 (COG1167), Lys2b (COG3320)
